Thiamine diphosphate biosynthesis in Brenneria salicis ATCC 15712 = DSM 30166

Class: Cofactor biosynthesis. Proteins placed by automatic annotation (unreviewed entries).

Sub-pathway: 4-methyl-5-(2-phosphoethyl)-thiazole from 5-(2-hydroxyethyl)-4-methylthiazole
Step 1 of 1: hydroxyethylthiazole kinase (EC 2.7.1.50). Genes: thiM (DES54_12938, A0A366I2T6)
  5-(2-hydroxyethyl)-4-methylthiazole + ATP = 4-methyl-5-(2-phosphooxyethyl)-thiazole + ADP + H(+) [RHEA:24212]

Sub-pathway: thiamine phosphate from 4-amino-2-methyl-5-diphosphomethylpyrimidine and 4-methyl-5-(2-phosphoethyl)-thiazole
Step 1 of 1: thiamine phosphate synthase (EC 2.5.1.3). Genes: thiE (DES54_16112, A0A366HWL5)
  2-[(2R,5Z)-2-carboxy-4-methylthiazol-5(2H)-ylidene]ethyl phosphate + 4-amino-2-methyl-5-(diphosphooxymethyl)pyrimidine + 2 H(+) = thiamine phosphate + CO2 + diphosphate [RHEA:47844]
  2-(2-carboxy-4-methylthiazol-5-yl)ethyl phosphate + 4-amino-2-methyl-5-(diphosphooxymethyl)pyrimidine + 2 H(+) = thiamine phosphate + CO2 + diphosphate [RHEA:47848]
  4-methyl-5-(2-phosphooxyethyl)-thiazole + 4-amino-2-methyl-5-(diphosphooxymethyl)pyrimidine + H(+) = thiamine phosphate + diphosphate [RHEA:22328]

Sub-pathway: thiamine phosphate from thiamine
Step 1 of 1: thiamine kinase (EC 2.7.1.89). Genes: thiK (DES54_1316, A0A366I0C6)
  thiamine + ATP = thiamine phosphate + ADP + H(+) [RHEA:12012]

Sub-pathway: thiamine diphosphate from thiamine phosphate
Step 1 of 1: thiamine-phosphate kinase (EC 2.7.4.16). Genes: thiL (DES54_101241, A0A366IE77)
  thiamine phosphate + ATP = thiamine diphosphate + ADP [RHEA:15913]

Not placed at a step:
Member: tRNA uracil 4-sulfurtransferase (EC 2.8.1.4). Genes: thiI (DES54_101234, A0A366IEN3)
  [ThiI sulfur-carrier protein]-S-sulfanyl-L-cysteine + a uridine in tRNA + 2 reduced [2Fe-2S]-[ferredoxin] + ATP + H(+) = [ThiI sulfur-carrier protein]-L-cysteine + a 4-thiouridine in tRNA + 2 oxidized [2Fe-2S]-[ferredoxin] + AMP + diphosphate [RHEA:24176]
  [ThiS sulfur-carrier protein]-C-terminal Gly-Gly-AMP + S-sulfanyl-L-cysteinyl-[cysteine desulfurase] + AH2 = [ThiS sulfur-carrier protein]-C-terminal-Gly-aminoethanethioate + L-cysteinyl-[cysteine desulfurase] + A + AMP + 2 H(+) [RHEA:43340]
Member: phosphomethylpyrimidine synthase (EC 4.1.99.17). Genes: thiC (DES54_16111, A0A366HYU5)
  5-amino-1-(5-phospho-beta-D-ribosyl)imidazole + S-adenosyl-L-methionine = 4-amino-2-methyl-5-(phosphooxymethyl)pyrimidine + CO + 5'-deoxyadenosine + formate + L-methionine + 3 H(+) [RHEA:24840]
Member: thiazole synthase (EC 2.8.1.10). Genes: thiG (DES54_16115, A0A366HY82)
  [ThiS sulfur-carrier protein]-C-terminal-Gly-aminoethanethioate + 2-iminoacetate + 1-deoxy-D-xylulose 5-phosphate = [ThiS sulfur-carrier protein]-C-terminal Gly-Gly + 2-[(2R,5Z)-2-carboxy-4-methylthiazol-5(2H)-ylidene]ethyl phosphate + 2 H2O + H(+) [RHEA:26297]
Other members. Genes: DES54_12937 (A0A366I0N5)
